Oxidative phosphorylation in Hydrocarboniclastica marina

Class: Energy metabolism. Proteins placed by automatic annotation (unreviewed entries).

Member: cytochrome-c oxidase (EC 7.1.1.9). Genes: ctaD (soil367_00250, A0A4P7XDD3), ccoN (soil367_06755, A0A4P7XID5), ctaD (soil367_13555, A0A4P7XJC8)
  4 Fe(II)-[cytochrome c] + O2 + 8 H(+)(in) = 4 Fe(III)-[cytochrome c] + 2 H2O + 4 H(+)(out) [RHEA:11436]
Other members. Genes: ccoP (soil367_06740, A0A4P7XGR1)
